Organism: Paraburkholderia sartisoli. Proteins placed by automatic annotation (unreviewed entries).

Member: L-rhamnose mutarotase (EC 5.1.3.32). Genes: rhaM (SAMN05192564_104196, A0A1H4FAI5)
  alpha-L-rhamnose = beta-L-rhamnose [RHEA:25584]

Pathway: L-rhamnose metabolism (carbohydrate metabolism) in Paraburkholderia sartisoli.
